Organism: Hungatella hathewayi WAL-18680. Proteins placed by automatic annotation (unreviewed entries).

Member: phosphate propanoyltransferase (EC 2.3.1.222). Genes: HMPREF9473_02055 (G5IEX8), HMPREF9473_02390 (G5IFW2)
  propanoyl-CoA + phosphate = propanoyl phosphate + CoA [RHEA:28046]

Pathway: 1,2-propanediol degradation (polyol metabolism) in Hungatella hathewayi WAL-18680.
